# DNA damage response > homologous recombination repair (HR) > single-strand annealing (SSA) pathway > protein factor (XRCC2)

Organism: Selaginella moellendorffii
Source: MapMan bin assignment (PLAZA 5.0)

Genes assigned to this bin (1):
- SMO367G0885

Identifier: 14.3.8.3
Parent bin: DNA damage response > homologous recombination repair (HR) > single-strand annealing (SSA) pathway
